Organism: Malaciobacter mytili LMG 24559, genome GCF_003346775.1 (Campylobacterota); 5 of 37 orthologous groups of one pathway present.

- MltE, Lytic murein transglycosylase or regulatory protein (may contain LysM/invasin domain), includes type III secretion system proteins IagB/IpgF/YsaH (COG0741): AMYT_RS03150 (WP_114841106.1, 392 aa), AMYT_RS07305 (WP_114841893.1, 559 aa), AMYT_RS08615 (WP_114842144.1, 470 aa)
- SctL, Flagellar biosynthesis/Type III secretion system stator protein FliH/YscL/OrgB/HrpE, SctL family (COG1317): AMYT_RS11090 (WP_114842593.1, 223 aa)
- SctN, Flagellar biosynthesis/Type III secretion system ATPase FliI/YscN/InvC/EscN, SctN family (COG1157): AMYT_RS10975 (WP_114842574.1, 435 aa)
- SctQ, Flagellar biosynthesis/Type III secretion system protein FliN/YscQ/SpaO/HrcQ, SctQ family (COG1886): AMYT_RS11050 (WP_114842587.1, 299 aa), AMYT_RS11085 (WP_114842592.1, 95 aa)
- YlqH, Type III secretion system substrate exporter, FlhB-like (COG2257): AMYT_RS08555 (WP_114842133.1, 91 aa)
Not found in this genome: FlgN (COG3418), LcrH (COG6021), LcrQ (COG6030), SctA (COG6009), SctB (COG6010), SctD (COG6011), SctE (COG5613), SctF (COG6012), SctG (COG3126), SctI (COG6013), SctJ (COG4669), SctK (COG6014), SctO (COG6015), SctP (COG6016), SctR (COG4790), SctS (COG4794), SctT (COG4791), SctU (COG4792), SctV (COG4789), SctW (COG6017), SycN (COG6023), TyeA (COG6024), YopE (COG6025), YopH (COG5599), YopM (COG4886), YopP (COG6026), YopR (COG6028), YopT (COG6029), YscB (COG6020), YscE (COG6019), YscG (COG6018), YscX (COG6022)

Pathway or system: Type III secretion system.
